Phospholipid metabolism in Dicentrarchus labrax

Class: Lipid metabolism. Proteins placed by automatic annotation (unreviewed entries).

Member: phosphatidate phosphatase (EC 3.1.3.4); diacylglycerol diphosphate phosphatase (EC 3.6.1.75); 2-lysophosphatidate phosphatase (EC 3.1.3.106). Genes: ENSDLAG00005018906.2 (A0A8C4HIS8)
  a 1,2-diacyl-sn-glycero-3-phosphate + H2O = a 1,2-diacyl-sn-glycerol + phosphate [RHEA:27429]
  a monoacyl-sn-glycero-3-phosphate + H2O = a monoacylglycerol + phosphate [RHEA:46736]
  1,2-dihexadecanoyl-sn-glycero-3-phosphate + H2O = 1,2-dihexadecanoyl-sn-glycerol + phosphate [RHEA:43236]
  N-(9Z-octadecenoyl)-ethanolamine phosphate + H2O = N-(9Z-octadecenoyl) ethanolamine + phosphate [RHEA:62160]
  an N-acylsphing-4-enine 1-phosphate + H2O = an N-acylsphing-4-enine + phosphate [RHEA:33743]
  N-(octanoyl)-sphing-4-enine-1-phosphate + H2O = N-octanoylsphing-4-enine + phosphate [RHEA:62040]
  1,2-di-(9Z-octadecenoyl)-sn-glycero-3-phosphate + H2O = 1,2-di-(9Z-octadecenoyl)-sn-glycerol + phosphate [RHEA:43244]
  (9Z)-octadecenoyl-sn-glycero-3-phosphate + H2O = (9Z-octadecenoyl)-glycerol + phosphate [RHEA:50884]
  sphing-4-enine 1-phosphate + H2O = sphing-4-enine + phosphate [RHEA:27518]
  a 1,2-diacyl-sn-glycerol 3-diphosphate + H2O = a 1,2-diacyl-sn-glycero-3-phosphate + phosphate + H(+) [RHEA:27449]
  1-(9Z-octadecenoyl)-sn-glycero-3-phosphate + H2O = 1-(9Z-octadecenoyl)-sn-glycerol + phosphate [RHEA:39835]
  1-hexadecanoyl-2-(9Z-octadecenoyl)-sn-glycero-3-phosphate + H2O = 1-hexadecanoyl-2-(9Z-octadecenoyl)-sn-glycerol + phosphate [RHEA:41255]
  a 1-acyl-sn-glycero-3-phosphate + H2O = a 1-acyl-sn-glycerol + phosphate [RHEA:33155]
Other members. Genes: LPCAT1 (A0A172EAL6), LPCAT2 (A0A172EAM4), ENSDLAG00005001985.2 (A0A8C4DHP8), lpcat1 (A0A8C4DQR7), LOC127366923 (A0A8C4FAG0)
